Pathway: Nucleotide excision repair - Anguilla rostrata (American eel)
KEGG pathway arot03420
Organism: Anguilla rostrata (American eel) (Eukaryotes > Animals > Fishes > other Teleostei)
The steps and any description are KEGG's general ones. This genome's genes are matched to them by orthology.
Class: Genetic Information Processing > Replication and repair

Nucleotide excision repair (NER) is a mechanism to recognize and repair bulky DNA damage caused by compounds, environmental carcinogens, and exposure to UV-light. In humans hereditary defects in the NER pathway are linked to at least three diseases: xeroderma pigmentosum (XP), Cockayne syndrome (CS), and trichothiodystrophy (TTD). The repair of damaged DNA involves at least 30 polypeptides within two different sub-pathways of NER known as transcription-coupled repair (TCR-NER) and global genome repair (GGR-NER). TCR refers to the expedited repair of lesions located in the actively transcribed strand of genes by RNA polymerase II (RNAP II). In GGR-NER the first step of damage recognition involves XPC-hHR23B complex together with XPE complex (in prokaryotes, uvrAB complex). The following steps of GGR-NER and TCR-NER are similar.

Genes:
* cdk7 (135233333): cyclin-dependent kinase 7 [K02202; EC 2.7.11.22, 2.7.11.23]
* pole (135264765): DNA polymerase epsilon subunit 1 [K02324; EC 2.7.7.7]
* pole2 (135251946): DNA polymerase epsilon subunit 2 [K02325; EC 2.7.7.7]
* pole3 (135265092): DNA polymerase epsilon subunit 3 [K02326; EC 2.7.7.7]
* pold1 (135243145): DNA polymerase delta subunit 1 [K02327; EC 2.7.7.7]
* 135248042: DNA polymerase delta subunit 1 [K02327; EC 2.7.7.7]
* pold2 (135264870): DNA polymerase delta subunit 2 [K02328]
* polr2a (135251411): DNA-directed RNA polymerase II subunit RPB1 [K03006; EC 2.7.7.6]
* polr2l (135255113): DNA-directed RNA polymerases I, II, and III subunit RPABC5 [K03007]
* polr2j (135263874): DNA-directed RNA polymerase II subunit RPB11 [K03008]
* polr2k (135261985): DNA-directed RNA polymerases I, II, and III subunit RPABC4 [K03009]
* polr2b (135259464): DNA-directed RNA polymerase II subunit RPB2 [K03010; EC 2.7.7.6]
* polr2c (135242046): DNA-directed RNA polymerase II subunit RPB3 [K03011]
* 135242602: DNA-directed RNA polymerase II subunit RPB3 [K03011]
* polr2d (135235689): DNA-directed RNA polymerase II subunit RPB4 [K03012]
* polr2ea (135251322): DNA-directed RNA polymerases I, II, and III subunit RPABC1 [K03013]
* polr2g (135251092): DNA-directed RNA polymerase II subunit RPB7 [K03015]
* polr2h (135256814): DNA-directed RNA polymerases I, II, and III subunit RPABC3 [K03016]
* polr2i (135236016): DNA-directed RNA polymerase II subunit RPB9 [K03017]
* gtf2h1 (135255001): transcription initiation factor TFIIH subunit 1 [K03141]
* gtf2h2 (135233166): transcription initiation factor TFIIH subunit 2 [K03142]
* gtf2h3 (135264603): transcription initiation factor TFIIH subunit 3 [K03143]
* gtf2h4 (135260438): transcription initiation factor TFIIH subunit 4 [K03144]
* pold3 (135263944): DNA polymerase delta subunit 3 [K03504]
* pold4 (135255960): DNA polymerase delta subunit 4 [K03505]
* pole4 (135252935): DNA polymerase epsilon subunit 4 [K03506; EC 2.7.7.7]
* rbx1 (135243800): E3 ubiquitin-protein ligase RBX1 [K03868; EC 2.3.2.32]
* 135248837: E3 ubiquitin-protein ligase RBX1 [K03868; EC 2.3.2.32]
* 135264893: proliferating cell nuclear antigen [K04802]
* ccnh (135233192): cyclin H [K06634]
* rpa1 (135263414): replication factor A1 [K07466]
* ddb2 (135255301): DNA damage-binding protein 2 [K10140]
* ercc8 (135233450): DNA excision repair protein ERCC-8 [K10570]
* cul4b (135251623): cullin 4 [K10609]
* 135262987: cullin 4 [K10609]
* ddb1 (135241601): DNA damage-binding protein 1 [K10610]
* rpa2 (135239291): replication factor A2 [K10739]
* rpa3 (135262148): replication factor A3 [K10740]
* lig1 (135260631): DNA ligase 1 [K10747; EC 6.5.1.1, 6.5.1.6, 6.5.1.7]
* rfc1 (135254613): replication factor C subunit 1 [K10754]
* rfc4 (135252185): replication factor C subunit 2/4 [K10755]
* rfc2 (135263924): replication factor C subunit 2/4 [K10755]
* rfc3 (135264080): replication factor C subunit 3/5 [K10756]
* rfc5 (135264802): replication factor C subunit 3/5 [K10756]
* xpc (135234151): xeroderma pigmentosum group C-complementing protein [K10838]
* 135233659: UV excision repair protein RAD23 [K10839]
* rad23b (135238984): UV excision repair protein RAD23 [K10839]
* rad23ab (135252960): UV excision repair protein RAD23 [K10839]
* cetn2 (135251128): centrin-2 [K10840]
* ercc6 (135244403): DNA excision repair protein ERCC-6 [K10841]
* mnat1 (135248861): CDK-activating kinase assembly factor MAT1 [K10842]
* ercc3 (135251040): DNA excision repair protein ERCC-3 [K10843; EC 5.6.2.4]
* ercc2 (135235846): DNA excision repair protein ERCC-2 [K10844; EC 5.6.2.3]
* gtf2h5 (135257622): TFIIH basal transcription factor complex TTD-A subunit [K10845]
* ercc5 (135240478): DNA excision repair protein ERCC-5 [K10846]
* xpa (135255843): DNA-repair protein complementing XP-A cells [K10847]
* ercc4 (135248318): DNA excision repair protein ERCC-4 [K10848; EC 3.1.-.-]
* ercc1 (135240676): DNA excision repair protein ERCC-1 [K10849]
* uvssa (135259582): UV-stimulated scaffold protein A [K23720]
